Lipoprotein biosynthesis (diacylglyceryl transfer) in Nakamurella panacisegetis

Class: Protein modification. Proteins placed by automatic annotation (unreviewed entries).

Member: phosphatidylglycerol--prolipoprotein diacylglyceryl transferase (EC 2.5.1.145). Genes: lgt (SAMN04515671_3678, A0A1H0RQ99)
  L-cysteinyl-[prolipoprotein] + a 1,2-diacyl-sn-glycero-3-phospho-(1'-sn-glycerol) = an S-1,2-diacyl-sn-glyceryl-L-cysteinyl-[prolipoprotein] + sn-glycerol 1-phosphate + H(+) [RHEA:56712]
